S-adenosyl-L-methionine biosynthesis in Erythrobacter litoralis

Class: Amino-acid biosynthesis. Proteins placed by automatic annotation (unreviewed entries).

Sub-pathway: S-adenosyl-L-methionine from L-methionine
Step 1 of 1: methionine adenosyltransferase (EC 2.5.1.6). Genes: metK (EH32_03565, A0A074MVH8)
  L-methionine + ATP + H2O = S-adenosyl-L-methionine + phosphate + diphosphate [RHEA:21080]
